One subsystem of EMBL GEMs Apibacter mensalis R 53146, a genome-scale metabolic model of Apibacter mensalis R 53146: 9 reactions and 12 genes.
The model file names no subsystems; reactions are grouped by the subsystem or pathway that their identifiers have in BiGG, VMH, KEGG or MetaCyc, so a group may be only a fragment of its pathway.

1. Oxoglutarate dehydrogenase (dihydrolipoamide S-succinyltransferase), EC 2.3.1.61
   CoA + S Succinyldihydrolipoamide => Succinyl-CoA + Dihydrolipoamide  (cytosol)
   Genes: WP_055424720.1

2. Succinyl-CoA synthetase (ADP-forming), EC 6.2.1.5
   ATP + CoA + Succinate <=> ADP + Phosphate + Succinyl-CoA  (cytosol)
   Genes: WP_055424639.1 and WP_055424697.1

3. Fumarase, EC 4.2.1.2
   Fumarate + H2O <=> L-Malate  (cytosol)
   Genes: WP_055425574.1 or WP_055425702.1

4. Malate dehydrogenase, EC 1.1.1.37
   L-Malate + NAD+ <=> H+ + NADH + Oxaloacetate  (cytosol)
   Genes: WP_055424496.1

5. Citrate synthase, EC 2.3.3.3
   Acetyl-CoA + H2O + Oxaloacetate => Citrate + CoA + H+  (cytosol)
   Genes: WP_055426122.1

6. Aconitase, EC 4.2.1.3
   Citrate <=> Isocitrate  (cytosol)
   Genes: WP_055426168.1

7. Isocitrate dehydrogenase (NADP), EC 1.1.1.42
   Isocitrate + NADP+ <=> 2-Oxoglutarate + CO2 + NADPH  (cytosol)
   Genes: WP_055425754.1

8. 2-Oxogluterate dehydrogenase, EC 2.3.1.61
   2-Oxoglutarate + CoA + NAD+ => CO2 + NADH + Succinyl-CoA  (cytosol)
   Genes: WP_055424720.1 and WP_055424721.1 and WP_055425289.1

9. 2 oxoglutarate decarboxylase, EC 4.1.1.71
   2-Oxoglutarate + H+ => CO2 + Succinic semialdehyde  (cytosol)
   Genes: WP_055424721.1 or WP_055425229.1

Subsystem: Citric Acid Cycle